One subsystem of AGORA2 Clostridium leptum DSM 753, a genome-scale metabolic model of Clostridium leptum DSM 753, version 2.01: 15 reactions and 26 genes.

1. acetaldehyde dehydrogenase (acetylating), EC 1.2.1.10
   Acetaldehyde + CoA + NAD+ <=> Acetyl-CoA + H+ + NADH  (cytosol)
   Genes: 428125.8.peg.1890 or 428125.8.peg.2284
   MetaNetX MNXR353

2. Acetyl-CoA:carbon-dioxide ligase (ADP-forming), EC 6.4.1.2
   Acetyl-CoA + Carboxybiotin-carboxyl-carrier protein => Holocarboxylase (biotin covalent bound to Lys residue of apoC) + Malonyl-CoA  (cytosol)
   Genes: (428125.8.peg.2110 and 428125.8.peg.2111) or 428125.8.peg.352
   MetaNetX MNXR48676

3. Pyruvate-flavodoxin oxidoreductase (EC 1.2.7.-), EC 1.2.7.1
   Acetyl-CoA + CO2 + Reduced ferredoxin <=> CoA + Oxidized ferredoxin + H+ + Pyruvate  (cytosol)
   Genes: 428125.8.peg.1909
   MetaNetX MNXR84837

4. pyruvate formate lyase, EC 2.3.1.54
   CoA + Pyruvate => Acetyl-CoA + Formate  (cytosol)
   Genes: (428125.8.peg.1815 and 428125.8.peg.1816 and 428125.8.peg.2256 and 428125.8.peg.2257) or (428125.8.peg.2168 and 428125.8.peg.2169) or 428125.8.peg.384
   MetaNetX MNXR4175

5. phosphotransacetylase, EC 2.3.1.8
   Acetyl-CoA + phosphate <=> Acetyl phosphate + CoA  (cytosol)
   MetaNetX MNXR4502

6. acetate kinase, EC 2.7.2.1
   Acetate + ATP <=> Acetyl phosphate + ADP  (cytosol)
   Genes: 428125.8.peg.2601
   MetaNetX MNXR390

7. alcohol dehydrogenase (glycerol), EC 1.1.1.1
   D-Glyceraldehyde + H+ + NADH <=> Glycerol + NAD+  (cytosol)
   Genes: 428125.8.peg.1295 or 428125.8.peg.1890 or 428125.8.peg.207 or 428125.8.peg.2284 or 428125.8.peg.2642 or 428125.8.peg.543 or 428125.8.peg.607
   MetaNetX MNXR68334

8. alcohol dehydrogenase (butanol), EC 1.1.1.-
   butanol + NAD+ <=> Butanal + H+ + NADH  (cytosol)
   Genes: 428125.8.peg.1334 or 428125.8.peg.864
   MetaNetX MNXR15352

9. Dihydroxyacetone phosphotransferase, EC 2.7.1.121
   glycerone + Phosphoenolpyruvate => Dihydroxyacetone phosphate + Pyruvate  (cytosol)
   Genes: 428125.8.peg.481
   MetaNetX MNXR1539

10. Methylglyoxal Synthase, EC 4.2.3.3
   Dihydroxyacetone phosphate => methylglyoxal + phosphate  (cytosol)
   Genes: 428125.8.peg.980
   Rhea 17940; KEGG R01016; MetaNetX MNXR101551

11. Hydroxyacylglutathione Hydrolase, EC 3.1.2.6
   H2O + (R)-S-lactoylglutathionate(1-) => Reduced glutathione + H+ + D-lactate  (cytosol)
   Genes: 428125.8.peg.2407
   Rhea 25248; KEGG R01736; MetaNetX MNXR100353

12. L-Lactate dehydrogenase, irreversible
   2 Ferricytochrome c + L-lactate => 2 Ferrocytochrome C + 2 H+ + Pyruvate  (cytosol)
   Genes: 428125.8.peg.2235

13. L-Lactate dehydrogenase (ubiquinone), EC 1.1.2.3
   L-lactate + Ubiquinone-8 => Pyruvate + Ubiquinol-8  (cytosol)
   Genes: 428125.8.peg.2235
   MetaNetX MNXR55668

14. L-Lactate dehydrogenase (menaquinone), EC 1.1.2.3
   L-lactate + Menaquinone 8 => Menaquinol 8 + Pyruvate  (cytosol)
   Genes: 428125.8.peg.2235
   MetaNetX MNXR69304

15. Malic Enzyme (NADP), EC 1.1.1.40
   L-malate + NADP+ => CO2 + NADPH + Pyruvate  (cytosol)
   Genes: 428125.8.peg.2179
   Rhea 18256; KEGG R00216; MetaNetX MNXR101443

Subsystem: Pyruvate metabolism